One subsystem of Poxalicum (Penicillium-GEMs), a genome-scale metabolic model of Penicillium oxalicum: 3 reactions and 3 genes.
The model file names no subsystems; reactions are grouped by the subsystem or pathway that their identifiers have in BiGG, VMH, KEGG or MetaCyc, so a group may be only a fragment of its pathway.

reaction | equation | compartment | EC | gene rule | PMID
no name _3.1.3.54-RXN | beta-D-fructose 2,6-bisphosphate + H2O -> beta-D-fructose-2-phosphate + phosphate (Pi_CCO-CYTOSOL) | several | - | 5242 | -
no name MANNPGUANYLTRANGDP-RXN | GDP + H+ (PROTON_CCO-CYTOSOL) + alpha-D-mannose 1-phosphate <-> GDP-alpha-D-mannose + phosphate (Pi_CCO-CYTOSOL) | several | - | 8427 | -
no name MANNITOL-2-DEHYDROGENASE-NADP+-RXN | D-mannitol + NADP+ <-> NADPH + H+ (PROTON_CCO-CYTOSOL) + keto-D-fructose (CPD-15382_CCO-CYTOSOL) | several | - | 6562 | -

Genes: 5242, 6562, 8427

Subsystem: Fructose and mannose metabolism